Organism: Panicum virgatum
Source: PlantRegMap (part 3 of 12)

Genes with the motif in their promoter, continued:
Pavir.2KG572600, Pavir.2KG572900, Pavir.2KG574000, Pavir.2KG574200, Pavir.2KG574300, Pavir.2KG574500, Pavir.2KG574600, Pavir.2KG574700, Pavir.2KG574900, Pavir.2KG575000, Pavir.2KG575100, Pavir.2KG575200, Pavir.2KG575500, Pavir.2KG575800, Pavir.2KG576700, Pavir.2KG578200, Pavir.2KG578600, Pavir.2KG578900, Pavir.2KG579000, Pavir.2KG579200, Pavir.2KG579700, Pavir.2KG579900, Pavir.2KG580000, Pavir.2KG580300, Pavir.2KG580400,
Pavir.2KG580900, Pavir.2KG581300, Pavir.2KG582900, Pavir.2KG583900, Pavir.2KG584200, Pavir.2KG586000, Pavir.2KG587600, Pavir.2KG591300, Pavir.2KG591900, Pavir.2KG592300, Pavir.2KG592500, Pavir.2KG592900, Pavir.2KG593900, Pavir.2KG594300, Pavir.2KG594400, Pavir.2KG594600, Pavir.2KG595600, Pavir.2NG000600, Pavir.2NG002000, Pavir.2NG002300, Pavir.2NG002700, Pavir.2NG003100, Pavir.2NG003200, Pavir.2NG004000, Pavir.2NG004300,
Pavir.2NG004700, Pavir.2NG005100, Pavir.2NG006600, Pavir.2NG006800, Pavir.2NG008200, Pavir.2NG008300, Pavir.2NG010000, Pavir.2NG010100, Pavir.2NG010200, Pavir.2NG010800, Pavir.2NG011100, Pavir.2NG011500, Pavir.2NG011700, Pavir.2NG012000, Pavir.2NG012100, Pavir.2NG013500, Pavir.2NG013600, Pavir.2NG014200, Pavir.2NG014700, Pavir.2NG016800, Pavir.2NG017100, Pavir.2NG017300, Pavir.2NG017400, Pavir.2NG019000, Pavir.2NG019300,
Pavir.2NG020200, Pavir.2NG020600, Pavir.2NG020800, Pavir.2NG020900, Pavir.2NG021100, Pavir.2NG021300, Pavir.2NG022600, Pavir.2NG024100, Pavir.2NG024200, Pavir.2NG024700, Pavir.2NG025600, Pavir.2NG026500, Pavir.2NG026900, Pavir.2NG027000, Pavir.2NG029800, Pavir.2NG030200, Pavir.2NG030600, Pavir.2NG031800, Pavir.2NG032500, Pavir.2NG033100, Pavir.2NG033400, Pavir.2NG033500, Pavir.2NG033600, Pavir.2NG033700, Pavir.2NG034100,
Pavir.2NG034200, Pavir.2NG034300, Pavir.2NG034500, Pavir.2NG034600, Pavir.2NG034700, Pavir.2NG036200, Pavir.2NG037000, Pavir.2NG037500, Pavir.2NG038100, Pavir.2NG039000, Pavir.2NG039100, Pavir.2NG039800, Pavir.2NG040400, Pavir.2NG040500, Pavir.2NG040700, Pavir.2NG041500, Pavir.2NG041700, Pavir.2NG043000, Pavir.2NG043400, Pavir.2NG043900, Pavir.2NG044400, Pavir.2NG044500, Pavir.2NG044600, Pavir.2NG045300, Pavir.2NG045700,
Pavir.2NG045800, Pavir.2NG047100, Pavir.2NG047500, Pavir.2NG048300, Pavir.2NG048400, Pavir.2NG048500, Pavir.2NG049000, Pavir.2NG050500, Pavir.2NG050600, Pavir.2NG050700, Pavir.2NG051700, Pavir.2NG052100, Pavir.2NG052400, Pavir.2NG052800, Pavir.2NG053200, Pavir.2NG054300, Pavir.2NG054900, Pavir.2NG055000, Pavir.2NG055200, Pavir.2NG055900, Pavir.2NG056800, Pavir.2NG057000, Pavir.2NG057200, Pavir.2NG058200, Pavir.2NG058400,
Pavir.2NG059800, Pavir.2NG060000, Pavir.2NG060800, Pavir.2NG061200, Pavir.2NG061300, Pavir.2NG061400, Pavir.2NG062600, Pavir.2NG064500, Pavir.2NG064600, Pavir.2NG065300, Pavir.2NG065600, Pavir.2NG066000, Pavir.2NG066400, Pavir.2NG067500, Pavir.2NG067600, Pavir.2NG068000, Pavir.2NG068300, Pavir.2NG068700, Pavir.2NG069300, Pavir.2NG069500, Pavir.2NG069600, Pavir.2NG069900, Pavir.2NG070400, Pavir.2NG070500, Pavir.2NG070900,
Pavir.2NG071200, Pavir.2NG071900, Pavir.2NG073100, Pavir.2NG073200, Pavir.2NG073300, Pavir.2NG073900, Pavir.2NG074000, Pavir.2NG074100, Pavir.2NG074400, Pavir.2NG074600, Pavir.2NG075000, Pavir.2NG075300, Pavir.2NG075400, Pavir.2NG075900, Pavir.2NG076200, Pavir.2NG076300, Pavir.2NG076400, Pavir.2NG076600, Pavir.2NG077100, Pavir.2NG077300, Pavir.2NG078000, Pavir.2NG078200, Pavir.2NG078800, Pavir.2NG079400, Pavir.2NG079500,
Pavir.2NG079700, Pavir.2NG080500, Pavir.2NG080600, Pavir.2NG081400, Pavir.2NG082700, Pavir.2NG084300, Pavir.2NG084400, Pavir.2NG085500, Pavir.2NG085700, Pavir.2NG086000, Pavir.2NG086300, Pavir.2NG087900, Pavir.2NG088500, Pavir.2NG089600, Pavir.2NG089800, Pavir.2NG090600, Pavir.2NG090800, Pavir.2NG091900, Pavir.2NG092700, Pavir.2NG092900, Pavir.2NG093200, Pavir.2NG093600, Pavir.2NG093700, Pavir.2NG093800, Pavir.2NG094000,
Pavir.2NG094200, Pavir.2NG094400, Pavir.2NG094900, Pavir.2NG095700, Pavir.2NG096300, Pavir.2NG097800, Pavir.2NG098400, Pavir.2NG099000, Pavir.2NG099500, Pavir.2NG100700, Pavir.2NG100800, Pavir.2NG101700, Pavir.2NG102200, Pavir.2NG102900, Pavir.2NG103700, Pavir.2NG103800, Pavir.2NG104600, Pavir.2NG104900, Pavir.2NG105600, Pavir.2NG106200, Pavir.2NG107100, Pavir.2NG107700, Pavir.2NG107900, Pavir.2NG108100, Pavir.2NG109400,
Pavir.2NG112400, Pavir.2NG112700, Pavir.2NG113600, Pavir.2NG114000, Pavir.2NG114200, Pavir.2NG114800, Pavir.2NG115200, Pavir.2NG115500, Pavir.2NG115600, Pavir.2NG116000, Pavir.2NG117200, Pavir.2NG117400, Pavir.2NG118100, Pavir.2NG118300, Pavir.2NG118500, Pavir.2NG118600, Pavir.2NG118800, Pavir.2NG119600, Pavir.2NG119900, Pavir.2NG121800, Pavir.2NG121900, Pavir.2NG122300, Pavir.2NG122400, Pavir.2NG123400, Pavir.2NG123600,
Pavir.2NG124000, Pavir.2NG124300, Pavir.2NG125300, Pavir.2NG125500, Pavir.2NG125800, Pavir.2NG126100, Pavir.2NG126700, Pavir.2NG128100, Pavir.2NG128300, Pavir.2NG130400, Pavir.2NG130500, Pavir.2NG131100, Pavir.2NG131200, Pavir.2NG132100, Pavir.2NG132300, Pavir.2NG133900, Pavir.2NG134100, Pavir.2NG135500, Pavir.2NG136000, Pavir.2NG136500, Pavir.2NG136800, Pavir.2NG137500, Pavir.2NG137900, Pavir.2NG138800, Pavir.2NG140900,
Pavir.2NG142000, Pavir.2NG142100, Pavir.2NG142300, Pavir.2NG142600, Pavir.2NG143400, Pavir.2NG144200, Pavir.2NG144600, Pavir.2NG145700, Pavir.2NG148400, Pavir.2NG149100, Pavir.2NG149200, Pavir.2NG149700, Pavir.2NG149900, Pavir.2NG150300, Pavir.2NG152800, Pavir.2NG153100, Pavir.2NG155800, Pavir.2NG155900, Pavir.2NG157000, Pavir.2NG157300, Pavir.2NG157500, Pavir.2NG158500, Pavir.2NG158700, Pavir.2NG159100, Pavir.2NG159200,
Pavir.2NG159600, Pavir.2NG159700, Pavir.2NG160300, Pavir.2NG161000, Pavir.2NG161300, Pavir.2NG162400, Pavir.2NG163400, Pavir.2NG164600, Pavir.2NG165100, Pavir.2NG165300, Pavir.2NG165400, Pavir.2NG168100, Pavir.2NG168200, Pavir.2NG169500, Pavir.2NG170000, Pavir.2NG171200, Pavir.2NG171400, Pavir.2NG172200, Pavir.2NG172300, Pavir.2NG172700, Pavir.2NG173100, Pavir.2NG173300, Pavir.2NG173800, Pavir.2NG174100, Pavir.2NG175100,
Pavir.2NG175200, Pavir.2NG175500, Pavir.2NG175600, Pavir.2NG175700, Pavir.2NG176600, Pavir.2NG177200, Pavir.2NG178000, Pavir.2NG178500, Pavir.2NG179100, Pavir.2NG181500, Pavir.2NG182100, Pavir.2NG182200, Pavir.2NG182500, Pavir.2NG182600, Pavir.2NG182800, Pavir.2NG183300, Pavir.2NG183900, Pavir.2NG184300, Pavir.2NG184900, Pavir.2NG185100, Pavir.2NG185200, Pavir.2NG185400, Pavir.2NG185500, Pavir.2NG185600, Pavir.2NG187500,
Pavir.2NG187800, Pavir.2NG188600, Pavir.2NG189100, Pavir.2NG190000, Pavir.2NG191500, Pavir.2NG191900, Pavir.2NG192700, Pavir.2NG194300, Pavir.2NG194800, Pavir.2NG195700, Pavir.2NG198200, Pavir.2NG198500, Pavir.2NG199400, Pavir.2NG199500, Pavir.2NG199800, Pavir.2NG200300, Pavir.2NG200400, Pavir.2NG200800, Pavir.2NG201500, Pavir.2NG201700, Pavir.2NG201900, Pavir.2NG202300, Pavir.2NG203500, Pavir.2NG203700, Pavir.2NG204000,
Pavir.2NG204400, Pavir.2NG204800, Pavir.2NG204900, Pavir.2NG205000, Pavir.2NG207400, Pavir.2NG208800, Pavir.2NG209500, Pavir.2NG210200, Pavir.2NG210400, Pavir.2NG210500, Pavir.2NG210600, Pavir.2NG211300, Pavir.2NG211400, Pavir.2NG211600, Pavir.2NG212800, Pavir.2NG213600, Pavir.2NG213900, Pavir.2NG214900, Pavir.2NG215100, Pavir.2NG215200, Pavir.2NG215500, Pavir.2NG215600, Pavir.2NG216800, Pavir.2NG217100, Pavir.2NG217700,
Pavir.2NG218600, Pavir.2NG220000, Pavir.2NG220500, Pavir.2NG220600, Pavir.2NG220800, Pavir.2NG221700, Pavir.2NG222900, Pavir.2NG223300, Pavir.2NG223600, Pavir.2NG223900, Pavir.2NG224200, Pavir.2NG225100, Pavir.2NG225700, Pavir.2NG225900, Pavir.2NG226000, Pavir.2NG228400, Pavir.2NG229500, Pavir.2NG230200, Pavir.2NG230400, Pavir.2NG231600, Pavir.2NG231700, Pavir.2NG232500, Pavir.2NG232800, Pavir.2NG233700, Pavir.2NG234700,
Pavir.2NG234800, Pavir.2NG235300, Pavir.2NG235400, Pavir.2NG235700, Pavir.2NG236100, Pavir.2NG236600, Pavir.2NG237000, Pavir.2NG237100, Pavir.2NG237500, Pavir.2NG238400, Pavir.2NG238700, Pavir.2NG239200, Pavir.2NG239300, Pavir.2NG239900, Pavir.2NG240100, Pavir.2NG240700, Pavir.2NG241000, Pavir.2NG242500, Pavir.2NG242600, Pavir.2NG242800, Pavir.2NG243100, Pavir.2NG243500, Pavir.2NG244100, Pavir.2NG244800, Pavir.2NG244900,
Pavir.2NG245300, Pavir.2NG245500, Pavir.2NG245700, Pavir.2NG246300, Pavir.2NG246900, Pavir.2NG247300, Pavir.2NG248000, Pavir.2NG248300, Pavir.2NG249000, Pavir.2NG249500, Pavir.2NG250200, Pavir.2NG251200, Pavir.2NG251400, Pavir.2NG251600, Pavir.2NG253300, Pavir.2NG255400, Pavir.2NG255600, Pavir.2NG256000, Pavir.2NG258400, Pavir.2NG258800, Pavir.2NG258900, Pavir.2NG260100, Pavir.2NG260700, Pavir.2NG260900, Pavir.2NG261400,
Pavir.2NG262000, Pavir.2NG262300, Pavir.2NG262900, Pavir.2NG264200, Pavir.2NG264300, Pavir.2NG264600, Pavir.2NG264700, Pavir.2NG264800, Pavir.2NG265000, Pavir.2NG265100, Pavir.2NG265200, Pavir.2NG267600, Pavir.2NG268600, Pavir.2NG269500, Pavir.2NG269900, Pavir.2NG270600, Pavir.2NG271500, Pavir.2NG271700, Pavir.2NG271800, Pavir.2NG272100, Pavir.2NG275000, Pavir.2NG275100, Pavir.2NG275600, Pavir.2NG276000, Pavir.2NG276100,
Pavir.2NG276600, Pavir.2NG276800, Pavir.2NG277400, Pavir.2NG278500, Pavir.2NG278800, Pavir.2NG280200, Pavir.2NG280800, Pavir.2NG281600, Pavir.2NG282100, Pavir.2NG283500, Pavir.2NG283600, Pavir.2NG283700, Pavir.2NG283800, Pavir.2NG284000, Pavir.2NG284100, Pavir.2NG285000, Pavir.2NG285800, Pavir.2NG285900, Pavir.2NG286600, Pavir.2NG287200, Pavir.2NG289100, Pavir.2NG289200, Pavir.2NG289800, Pavir.2NG290100, Pavir.2NG290800,
Pavir.2NG292100, Pavir.2NG292200, Pavir.2NG292300, Pavir.2NG294700, Pavir.2NG295100, Pavir.2NG295500, Pavir.2NG295700, Pavir.2NG297400, Pavir.2NG297500, Pavir.2NG298100, Pavir.2NG299700, Pavir.2NG299900, Pavir.2NG301100, Pavir.2NG301200, Pavir.2NG301500, Pavir.2NG302800, Pavir.2NG304500, Pavir.2NG306500, Pavir.2NG306900, Pavir.2NG307100, Pavir.2NG307300, Pavir.2NG307900, Pavir.2NG308100, Pavir.2NG309200, Pavir.2NG310400,
Pavir.2NG310700, Pavir.2NG311600, Pavir.2NG311900, Pavir.2NG312200, Pavir.2NG314000, Pavir.2NG314600, Pavir.2NG318100, Pavir.2NG319000, Pavir.2NG319100, Pavir.2NG319300, Pavir.2NG319400, Pavir.2NG319800, Pavir.2NG319900, Pavir.2NG321000, Pavir.2NG321100, Pavir.2NG321400, Pavir.2NG321900, Pavir.2NG323600, Pavir.2NG323900, Pavir.2NG324100, Pavir.2NG324400, Pavir.2NG324800, Pavir.2NG325500, Pavir.2NG325600, Pavir.2NG327300,
Pavir.2NG327700, Pavir.2NG328500, Pavir.2NG330000, Pavir.2NG330400, Pavir.2NG330500, Pavir.2NG331000, Pavir.2NG332100, Pavir.2NG332500, Pavir.2NG333800, Pavir.2NG334200, Pavir.2NG336200, Pavir.2NG336800, Pavir.2NG336900, Pavir.2NG337400, Pavir.2NG337900, Pavir.2NG338700, Pavir.2NG338900, Pavir.2NG339200, Pavir.2NG339400, Pavir.2NG340000, Pavir.2NG342100, Pavir.2NG342700, Pavir.2NG342900, Pavir.2NG346000, Pavir.2NG346800,
Pavir.2NG348200, Pavir.2NG348400, Pavir.2NG348600, Pavir.2NG349100, Pavir.2NG349600, Pavir.2NG349700, Pavir.2NG349800, Pavir.2NG349900, Pavir.2NG350600, Pavir.2NG351500, Pavir.2NG351700, Pavir.2NG352200, Pavir.2NG352400, Pavir.2NG352500, Pavir.2NG352700, Pavir.2NG353100, Pavir.2NG353700, Pavir.2NG353800, Pavir.2NG355000, Pavir.2NG355700, Pavir.2NG355900, Pavir.2NG358600, Pavir.2NG359900, Pavir.2NG360300, Pavir.2NG360700,
Pavir.2NG360900, Pavir.2NG362600, Pavir.2NG363600, Pavir.2NG363700, Pavir.2NG363900, Pavir.2NG364600, Pavir.2NG365900, Pavir.2NG366000, Pavir.2NG367400, Pavir.2NG367500, Pavir.2NG368600, Pavir.2NG370900, Pavir.2NG371500, Pavir.2NG371700, Pavir.2NG372300, Pavir.2NG372400, Pavir.2NG372700, Pavir.2NG372800, Pavir.2NG374100, Pavir.2NG374400, Pavir.2NG375300, Pavir.2NG375500, Pavir.2NG375600, Pavir.2NG375900, Pavir.2NG376900,
Pavir.2NG377700, Pavir.2NG378300, Pavir.2NG378500, Pavir.2NG379100, Pavir.2NG379200, Pavir.2NG379400, Pavir.2NG379800, Pavir.2NG380300, Pavir.2NG381300, Pavir.2NG381600, Pavir.2NG382700, Pavir.2NG383100, Pavir.2NG383700, Pavir.2NG384100, Pavir.2NG384900, Pavir.2NG385000, Pavir.2NG386100, Pavir.2NG386600, Pavir.2NG387400, Pavir.2NG388300, Pavir.2NG389000, Pavir.2NG389500, Pavir.2NG389700, Pavir.2NG390200, Pavir.2NG390700,
Pavir.2NG391500, Pavir.2NG391600, Pavir.2NG391700, Pavir.2NG391800, Pavir.2NG392100, Pavir.2NG392300, Pavir.2NG392400, Pavir.2NG392500, Pavir.2NG392600, Pavir.2NG392700, Pavir.2NG393200, Pavir.2NG393400, Pavir.2NG393800, Pavir.2NG394300, Pavir.2NG394400, Pavir.2NG394500, Pavir.2NG394900, Pavir.2NG395100, Pavir.2NG395800, Pavir.2NG395900, Pavir.2NG396300, Pavir.2NG396400, Pavir.2NG396500, Pavir.2NG398400, Pavir.2NG398600,
Pavir.2NG398900, Pavir.2NG399600, Pavir.2NG399700, Pavir.2NG401200, Pavir.2NG401700, Pavir.2NG403700, Pavir.2NG404800, Pavir.2NG405100, Pavir.2NG405400, Pavir.2NG407200, Pavir.2NG408200, Pavir.2NG408800, Pavir.2NG409100, Pavir.2NG409700, Pavir.2NG409800, Pavir.2NG410000, Pavir.2NG411600, Pavir.2NG411800, Pavir.2NG412200, Pavir.2NG412300, Pavir.2NG412700, Pavir.2NG413400, Pavir.2NG413800, Pavir.2NG414300, Pavir.2NG414600,
Pavir.2NG415300, Pavir.2NG417300, Pavir.2NG417600, Pavir.2NG417700, Pavir.2NG417900, Pavir.2NG418400, Pavir.2NG419600, Pavir.2NG419700, Pavir.2NG419900, Pavir.2NG422600, Pavir.2NG423000, Pavir.2NG424100, Pavir.2NG424300, Pavir.2NG424900, Pavir.2NG426100, Pavir.2NG426800, Pavir.2NG427000, Pavir.2NG428600, Pavir.2NG429100, Pavir.2NG429400, Pavir.2NG429700, Pavir.2NG429800, Pavir.2NG430100, Pavir.2NG430200, Pavir.2NG431800,
Pavir.2NG433000, Pavir.2NG433100, Pavir.2NG434000, Pavir.2NG434200, Pavir.2NG434600, Pavir.2NG435800, Pavir.2NG436100, Pavir.2NG436700, Pavir.2NG437000, Pavir.2NG437100, Pavir.2NG437300, Pavir.2NG437500, Pavir.2NG438200, Pavir.2NG438400, Pavir.2NG439500, Pavir.2NG440600, Pavir.2NG441500, Pavir.2NG441700, Pavir.2NG442000, Pavir.2NG442200, Pavir.2NG442400, Pavir.2NG442900, Pavir.2NG443200, Pavir.2NG444400, Pavir.2NG444700,
Pavir.2NG444800, Pavir.2NG446000, Pavir.2NG447600, Pavir.2NG447700, Pavir.2NG448100, Pavir.2NG448500, Pavir.2NG449200, Pavir.2NG450500, Pavir.2NG450800, Pavir.2NG451000, Pavir.2NG451100, Pavir.2NG451200, Pavir.2NG451500, Pavir.2NG451800, Pavir.2NG451900, Pavir.2NG452800, Pavir.2NG452900, Pavir.2NG453400, Pavir.2NG453800, Pavir.2NG455300, Pavir.2NG455600, Pavir.2NG456200, Pavir.2NG456400, Pavir.2NG458700, Pavir.2NG458800,
Pavir.2NG459600, Pavir.2NG461500, Pavir.2NG462700, Pavir.2NG463600, Pavir.2NG464300, Pavir.2NG464400, Pavir.2NG464600, Pavir.2NG464700, Pavir.2NG465300, Pavir.2NG466800, Pavir.2NG467000, Pavir.2NG468100, Pavir.2NG469000, Pavir.2NG469500, Pavir.2NG469600, Pavir.2NG470100, Pavir.2NG470400, Pavir.2NG470500, Pavir.2NG470900, Pavir.2NG472900, Pavir.2NG473200, Pavir.2NG473300, Pavir.2NG473800, Pavir.2NG475500, Pavir.2NG477100,
Pavir.2NG477600, Pavir.2NG477800, Pavir.2NG479600, Pavir.2NG480200, Pavir.2NG480400, Pavir.2NG480700, Pavir.2NG481300, Pavir.2NG482000, Pavir.2NG482300, Pavir.2NG482500, Pavir.2NG482800, Pavir.2NG482900, Pavir.2NG483100, Pavir.2NG483200, Pavir.2NG483800, Pavir.2NG483900, Pavir.2NG484100, Pavir.2NG484900, Pavir.2NG485100, Pavir.2NG485300, Pavir.2NG485400, Pavir.2NG485600, Pavir.2NG485700, Pavir.2NG485800, Pavir.2NG486000,
Pavir.2NG486100, Pavir.2NG487700, Pavir.2NG488000, Pavir.2NG488100, Pavir.2NG488300, Pavir.2NG488400, Pavir.2NG488700, Pavir.2NG489400, Pavir.2NG489600, Pavir.2NG490100, Pavir.2NG490200, Pavir.2NG490400, Pavir.2NG490800, Pavir.2NG491600, Pavir.2NG491700, Pavir.2NG492300, Pavir.2NG492400, Pavir.2NG492600, Pavir.2NG492900, Pavir.2NG493200, Pavir.2NG493800, Pavir.2NG494100, Pavir.2NG494700, Pavir.2NG494900, Pavir.2NG495400,
Pavir.2NG495700, Pavir.2NG496300, Pavir.2NG496400, Pavir.2NG496500, Pavir.2NG496900, Pavir.2NG497400, Pavir.2NG497800, Pavir.2NG498700, Pavir.2NG498800, Pavir.2NG498900, Pavir.2NG499000, Pavir.2NG500500, Pavir.2NG500600, Pavir.2NG501400, Pavir.2NG501700, Pavir.2NG501800, Pavir.2NG502700, Pavir.2NG503000, Pavir.2NG503700, Pavir.2NG504000, Pavir.2NG504100, Pavir.2NG504200, Pavir.2NG504500, Pavir.2NG504800, Pavir.2NG504900,
Pavir.2NG506300, Pavir.2NG507500, Pavir.2NG507600, Pavir.2NG509800, Pavir.2NG510800, Pavir.2NG511100, Pavir.2NG511300, Pavir.2NG511400, Pavir.2NG512000, Pavir.2NG513000, Pavir.2NG515200, Pavir.2NG515800, Pavir.2NG516500, Pavir.2NG516800, Pavir.2NG517200, Pavir.2NG518100, Pavir.2NG518500, Pavir.2NG520000, Pavir.2NG520100, Pavir.2NG520500, Pavir.2NG520600, Pavir.2NG520900, Pavir.2NG521200, Pavir.2NG521900, Pavir.2NG522900,
Pavir.2NG523000, Pavir.2NG523300, Pavir.2NG523600, Pavir.2NG524200, Pavir.2NG524300, Pavir.2NG524900, Pavir.2NG525000, Pavir.2NG525100, Pavir.2NG526000, Pavir.2NG526200, Pavir.2NG526600, Pavir.2NG527900, Pavir.2NG528300, Pavir.2NG528400, Pavir.2NG528500, Pavir.2NG529900, Pavir.2NG530100, Pavir.2NG530600, Pavir.2NG530800, Pavir.2NG530900, Pavir.2NG531300, Pavir.2NG531500, Pavir.2NG531600, Pavir.2NG532900, Pavir.2NG533000,
Pavir.2NG533500, Pavir.2NG534400, Pavir.2NG535400, Pavir.2NG535700, Pavir.2NG535900, Pavir.2NG536900, Pavir.2NG537200, Pavir.2NG537700, Pavir.2NG537800, Pavir.2NG538300, Pavir.2NG538600, Pavir.2NG539400, Pavir.2NG540000, Pavir.2NG540200, Pavir.2NG540400, Pavir.2NG540600, Pavir.2NG540700, Pavir.2NG541000, Pavir.2NG541400, Pavir.2NG542300, Pavir.2NG542400, Pavir.2NG542700, Pavir.2NG542800, Pavir.2NG542900, Pavir.2NG543600,
Pavir.2NG543700, Pavir.2NG543800, Pavir.2NG544000, Pavir.2NG544400, Pavir.2NG544600, Pavir.2NG544700, Pavir.2NG545800, Pavir.2NG546600, Pavir.2NG546700, Pavir.2NG547500, Pavir.2NG547700, Pavir.2NG547800, Pavir.2NG547900, Pavir.2NG548000, Pavir.2NG548100, Pavir.2NG548200, Pavir.2NG548800, Pavir.2NG548900, Pavir.2NG550100, Pavir.2NG550200, Pavir.2NG550600, Pavir.2NG551600, Pavir.2NG551700, Pavir.2NG551900, Pavir.2NG552200,
Pavir.2NG552800, Pavir.2NG553000, Pavir.2NG553300, Pavir.2NG553700, Pavir.2NG553800, Pavir.2NG554200, Pavir.2NG554400, Pavir.2NG554500, Pavir.2NG555500, Pavir.2NG556100, Pavir.2NG556200, Pavir.2NG556500, Pavir.2NG556900, Pavir.2NG557200, Pavir.2NG557700, Pavir.2NG558600, Pavir.2NG558700, Pavir.2NG559000, Pavir.2NG559100, Pavir.2NG559700, Pavir.2NG559800, Pavir.2NG559900, Pavir.2NG560000, Pavir.2NG561000, Pavir.2NG562000,
Pavir.2NG564400, Pavir.2NG564700, Pavir.2NG565500, Pavir.2NG566300, Pavir.2NG567100, Pavir.2NG567200, Pavir.2NG567400, Pavir.2NG567500, Pavir.2NG567700, Pavir.2NG567800, Pavir.2NG567900, Pavir.2NG568400, Pavir.2NG569300, Pavir.2NG570700, Pavir.2NG571900, Pavir.2NG572900, Pavir.2NG573900, Pavir.2NG574400, Pavir.2NG574600, Pavir.2NG575300, Pavir.2NG575700, Pavir.2NG575900, Pavir.2NG576000, Pavir.2NG576400, Pavir.2NG577400,
Pavir.2NG577600, Pavir.2NG578700, Pavir.2NG579400, Pavir.2NG579500, Pavir.2NG579600, Pavir.2NG580700, Pavir.2NG581900, Pavir.2NG582600, Pavir.2NG582700, Pavir.2NG582800, Pavir.2NG583000, Pavir.2NG583300, Pavir.2NG583700, Pavir.2NG583800, Pavir.2NG584500, Pavir.2NG584800, Pavir.2NG584900, Pavir.2NG585500, Pavir.2NG586700, Pavir.2NG586900, Pavir.2NG587000, Pavir.2NG587100, Pavir.2NG588300, Pavir.2NG588400, Pavir.2NG588900,
Pavir.2NG589000, Pavir.2NG589300, Pavir.2NG589600, Pavir.2NG590400, Pavir.2NG590900, Pavir.2NG591300, Pavir.2NG592700, Pavir.2NG593100, Pavir.2NG593500, Pavir.2NG593700, Pavir.2NG593800, Pavir.2NG593900, Pavir.2NG594000, Pavir.2NG594200, Pavir.2NG595000, Pavir.2NG595200, Pavir.2NG595500, Pavir.2NG595800, Pavir.2NG596100, Pavir.2NG597300, Pavir.2NG597400, Pavir.2NG597600, Pavir.2NG598000, Pavir.2NG598100, Pavir.2NG598500,
Pavir.2NG598600, Pavir.2NG599100, Pavir.2NG599200, Pavir.2NG599300, Pavir.2NG599500, Pavir.2NG600200, Pavir.2NG601800, Pavir.2NG602200, Pavir.2NG602400, Pavir.2NG602900, Pavir.2NG603500, Pavir.2NG604200, Pavir.2NG604300, Pavir.2NG604700, Pavir.2NG605000, Pavir.2NG605100, Pavir.2NG605200, Pavir.2NG606100, Pavir.2NG606700, Pavir.2NG608700, Pavir.2NG608900, Pavir.2NG609000, Pavir.2NG609100, Pavir.2NG610500, Pavir.2NG610900,
Pavir.2NG612700, Pavir.2NG612800, Pavir.2NG612900, Pavir.2NG613300, Pavir.2NG613400, Pavir.2NG614200, Pavir.2NG615300, Pavir.2NG616000, Pavir.2NG616100, Pavir.2NG616200, Pavir.2NG618000, Pavir.2NG618800, Pavir.2NG619300, Pavir.2NG619700, Pavir.2NG619800, Pavir.2NG619900, Pavir.2NG620600, Pavir.2NG622000, Pavir.2NG622100, Pavir.2NG622200, Pavir.2NG622700, Pavir.2NG623100, Pavir.2NG623700, Pavir.2NG624600, Pavir.2NG624900,
Pavir.2NG626300, Pavir.2NG626500, Pavir.2NG626800, Pavir.2NG627100, Pavir.2NG627700, Pavir.2NG627800, Pavir.2NG628500, Pavir.2NG629100, Pavir.2NG629600, Pavir.2NG630100, Pavir.2NG630200, Pavir.2NG630700, Pavir.2NG631200, Pavir.2NG632000, Pavir.2NG632200, Pavir.2NG632300, Pavir.2NG632800, Pavir.2NG633700, Pavir.2NG634300, Pavir.2NG634600, Pavir.2NG635500, Pavir.2NG636500, Pavir.2NG636800, Pavir.2NG637800, Pavir.2NG638300,
Pavir.2NG638700, Pavir.2NG638800, Pavir.2NG639700, Pavir.2NG640400, Pavir.2NG640600, Pavir.2NG641600, Pavir.2NG642200, Pavir.2NG642600, Pavir.2NG642800, Pavir.2NG643500, Pavir.2NG643900, Pavir.2NG644700, Pavir.2NG645500, Pavir.2NG646200, Pavir.2NG646500, Pavir.2NG647100, Pavir.2NG647200, Pavir.2NG647800, Pavir.2NG647900, Pavir.2NG648200, Pavir.2NG648300, Pavir.2NG648800, Pavir.2NG649300, Pavir.2NG650200, Pavir.2NG651100,
Pavir.3KG001200, Pavir.3KG001400, Pavir.3KG001600, Pavir.3KG001700, Pavir.3KG001800, Pavir.3KG002900, Pavir.3KG003300, Pavir.3KG004000, Pavir.3KG005000, Pavir.3KG005700, Pavir.3KG005800, Pavir.3KG006000, Pavir.3KG006800, Pavir.3KG007300, Pavir.3KG008200, Pavir.3KG008300, Pavir.3KG008600, Pavir.3KG008800, Pavir.3KG009400, Pavir.3KG009600, Pavir.3KG011100, Pavir.3KG011600, Pavir.3KG012300, Pavir.3KG012900, Pavir.3KG013000,
Pavir.3KG013800, Pavir.3KG016400, Pavir.3KG016500, Pavir.3KG016600, Pavir.3KG016900, Pavir.3KG017200, Pavir.3KG018800, Pavir.3KG019700, Pavir.3KG019800, Pavir.3KG019900, Pavir.3KG021300, Pavir.3KG021800, Pavir.3KG022200, Pavir.3KG022300, Pavir.3KG022900, Pavir.3KG023400, Pavir.3KG023900, Pavir.3KG024900, Pavir.3KG026000, Pavir.3KG026100, Pavir.3KG026300, Pavir.3KG026500, Pavir.3KG027800, Pavir.3KG028200, Pavir.3KG028300,
Pavir.3KG029900, Pavir.3KG030800, Pavir.3KG032100, Pavir.3KG033200, Pavir.3KG033300, Pavir.3KG033400, Pavir.3KG034400, Pavir.3KG034700, Pavir.3KG035100, Pavir.3KG036000, Pavir.3KG036800, Pavir.3KG038000, Pavir.3KG038100, Pavir.3KG038300, Pavir.3KG038400, Pavir.3KG038800, Pavir.3KG039400, Pavir.3KG039900, Pavir.3KG040100, Pavir.3KG040600, Pavir.3KG041100, Pavir.3KG042000, Pavir.3KG043300, Pavir.3KG044900, Pavir.3KG046500,
Pavir.3KG046600, Pavir.3KG047500, Pavir.3KG048600, Pavir.3KG049800, Pavir.3KG050000, Pavir.3KG050100, Pavir.3KG050500, Pavir.3KG050600, Pavir.3KG051000, Pavir.3KG051100, Pavir.3KG051800, Pavir.3KG052100, Pavir.3KG052600, Pavir.3KG053200, Pavir.3KG053300, Pavir.3KG054500, Pavir.3KG055200, Pavir.3KG055300, Pavir.3KG055400, Pavir.3KG055600, Pavir.3KG055900, Pavir.3KG056200, Pavir.3KG056600, Pavir.3KG056700, Pavir.3KG057600,
Pavir.3KG058300, Pavir.3KG058400, Pavir.3KG058600, Pavir.3KG059300, Pavir.3KG059400, Pavir.3KG059800, Pavir.3KG060000, Pavir.3KG060300, Pavir.3KG061900, Pavir.3KG062200, Pavir.3KG062600, Pavir.3KG062700, Pavir.3KG063300, Pavir.3KG063400, Pavir.3KG064100, Pavir.3KG064900, Pavir.3KG065100, Pavir.3KG065200, Pavir.3KG066000, Pavir.3KG066400, Pavir.3KG067000, Pavir.3KG067500, Pavir.3KG067700, Pavir.3KG069900, Pavir.3KG070500,
Pavir.3KG071100, Pavir.3KG071200, Pavir.3KG071700, Pavir.3KG072500, Pavir.3KG073800, Pavir.3KG073900, Pavir.3KG074100, Pavir.3KG074200, Pavir.3KG074600, Pavir.3KG075100, Pavir.3KG075800, Pavir.3KG076400, Pavir.3KG076900, Pavir.3KG077000, Pavir.3KG077100, Pavir.3KG077200, Pavir.3KG078300, Pavir.3KG078500, Pavir.3KG079000, Pavir.3KG079200, Pavir.3KG079700, Pavir.3KG079800, Pavir.3KG079900, Pavir.3KG080200, Pavir.3KG081100,
Pavir.3KG081400, Pavir.3KG081800, Pavir.3KG082600, Pavir.3KG082700, Pavir.3KG083500, Pavir.3KG084000, Pavir.3KG084200, Pavir.3KG085300, Pavir.3KG085700, Pavir.3KG087300, Pavir.3KG087400, Pavir.3KG088600, Pavir.3KG088700, Pavir.3KG089200, Pavir.3KG090100, Pavir.3KG090300, Pavir.3KG091000, Pavir.3KG091100, Pavir.3KG091500, Pavir.3KG091700, Pavir.3KG092000, Pavir.3KG092600, Pavir.3KG093300, Pavir.3KG093400, Pavir.3KG093700,
Pavir.3KG093900, Pavir.3KG094000, Pavir.3KG094700, Pavir.3KG094800, Pavir.3KG095700, Pavir.3KG096100, Pavir.3KG096200, Pavir.3KG097100, Pavir.3KG097800, Pavir.3KG098700, Pavir.3KG098800, Pavir.3KG099000, Pavir.3KG099200, Pavir.3KG100000, Pavir.3KG100400, Pavir.3KG100700, Pavir.3KG100800, Pavir.3KG101100, Pavir.3KG101200, Pavir.3KG102100, Pavir.3KG102300, Pavir.3KG103900, Pavir.3KG104000, Pavir.3KG105000, Pavir.3KG105500,
Pavir.3KG105800, Pavir.3KG105900, Pavir.3KG106000, Pavir.3KG106800, Pavir.3KG107400, Pavir.3KG107600, Pavir.3KG107700, Pavir.3KG108100, Pavir.3KG108800, Pavir.3KG109200, Pavir.3KG109600, Pavir.3KG110000, Pavir.3KG110100, Pavir.3KG110300, Pavir.3KG111000, Pavir.3KG111100, Pavir.3KG111400, Pavir.3KG111600, Pavir.3KG111700, Pavir.3KG112400, Pavir.3KG113100, Pavir.3KG113600, Pavir.3KG114100, Pavir.3KG114200, Pavir.3KG114300,
Pavir.3KG114500, Pavir.3KG115800, Pavir.3KG115900, Pavir.3KG116500, Pavir.3KG116600, Pavir.3KG117000, Pavir.3KG117700, Pavir.3KG117900, Pavir.3KG118500, Pavir.3KG118600, Pavir.3KG118900, Pavir.3KG119400, Pavir.3KG120100, Pavir.3KG120300, Pavir.3KG120900, Pavir.3KG121600, Pavir.3KG121700, Pavir.3KG121900, Pavir.3KG122100, Pavir.3KG122200, Pavir.3KG122700, Pavir.3KG122800, Pavir.3KG123200, Pavir.3KG124100, Pavir.3KG125000,
Pavir.3KG125700, Pavir.3KG125900, Pavir.3KG126600, Pavir.3KG127800, Pavir.3KG128500, Pavir.3KG128600, Pavir.3KG129000, Pavir.3KG129600, Pavir.3KG129900, Pavir.3KG130100, Pavir.3KG130400, Pavir.3KG131500, Pavir.3KG132500, Pavir.3KG132800, Pavir.3KG132900, Pavir.3KG134000, Pavir.3KG134300, Pavir.3KG134800, Pavir.3KG134900, Pavir.3KG135200, Pavir.3KG135900, Pavir.3KG136000, Pavir.3KG136200, Pavir.3KG136700, Pavir.3KG137900,
Pavir.3KG138600, Pavir.3KG139700, Pavir.3KG140600, Pavir.3KG140700, Pavir.3KG142800, Pavir.3KG143000, Pavir.3KG143600, Pavir.3KG144200, Pavir.3KG144700, Pavir.3KG145400, Pavir.3KG145700, Pavir.3KG145900, Pavir.3KG146400, Pavir.3KG146500, Pavir.3KG147200, Pavir.3KG148100, Pavir.3KG148200, Pavir.3KG150700, Pavir.3KG150900, Pavir.3KG151300, Pavir.3KG152100, Pavir.3KG152200, Pavir.3KG153600, Pavir.3KG153800, Pavir.3KG153900

Regulon: Pavir.1KG407200 targets
